Organism: Carpinus fangiana
Source: MapMan bin assignment (PLAZA 5.0)

SulP family (18):
Cfa002702, Cfa002033, Cfa000404, Cfa025706, Cfa027364, Cfa008621, Cfa002060, Cfa022021, Cfa009401, Cfa015925, Cfa013222, Cfa001541, Cfa006182, Cfa005631, Cfa015926, Cfa002699, Cfa005630, Cfa003279

Metal cation transporter (5):
Cfa001883, Cfa004082, Cfa006864, Cfa017884, Cfa018562

Potassium cation transporter (17):
Cfa009108 Cfa007442 Cfa000691 Cfa012263 Cfa000693 Cfa005986 Cfa005980 Cfa020633 Cfa009109 Cfa011727 Cfa009465 Cfa005602 Cfa009466 Cfa007156 Cfa000692 Cfa005977 Cfa001213

NCS-1 family (3):
Cfa016468, Cfa016476, Cfa025019

NCS-2 family (11):
Cfa009130, Cfa013765, Cfa011380, Cfa006875, Cfa001225, Cfa004669, Cfa000634, Cfa019081, Cfa010079, Cfa000629, Cfa018896

AAAP family (39):
Cfa001239, Cfa001350, Cfa001378, Cfa001934, Cfa002192, Cfa005218, Cfa005230, Cfa005324, Cfa005367, Cfa007046, Cfa007087, Cfa007267, Cfa007717, Cfa008708, Cfa008832, Cfa008977, Cfa009311, Cfa010089, Cfa011216, Cfa011217, Cfa012465, Cfa012826, Cfa013728, Cfa014044, Cfa015980,
Cfa016947, Cfa016948, Cfa016949, Cfa017232, Cfa017346, Cfa018111, Cfa018488, Cfa018618, Cfa018873, Cfa019263, Cfa019264, Cfa020099, Cfa020713, Cfa024701

Family (24):
Cfa000836, Cfa000844, Cfa000846, Cfa001137, Cfa001138, Cfa002197, Cfa004648, Cfa005287, Cfa009599, Cfa009600, Cfa010563, Cfa011086, Cfa012328, Cfa012330, Cfa012606, Cfa017710, Cfa017711, Cfa018123, Cfa018124, Cfa019459, Cfa021020, Cfa024263, Cfa024825, Cfa025730

Borate transporter (6):
Cfa015705, Cfa002024, Cfa004865, Cfa013187, Cfa019142, Cfa025825

Aromatic amino acid transporter (3):
Cfa016427, Cfa010158, Cfa021506

Cation:chloride co-transporter (1):
Cfa000847

MapMan bin: Solute transport > carrier-mediated transport > APC superfamily
Identifier: 24.2.3
Parent bin: Solute transport > carrier-mediated transport
Child terms with annotated genes: Solute transport > carrier-mediated transport > APC superfamily > SulP family (18); Solute transport > carrier-mediated transport > APC superfamily > metal cation transporter (NRAMP) (5); Solute transport > carrier-mediated transport > APC superfamily > potassium cation transporter (HAK/KUP/KT) (17); Solute transport > carrier-mediated transport > APC superfamily > NCS-1 family (3); Solute transport > carrier-mediated transport > APC superfamily > NCS-2 family (11); Solute transport > carrier-mediated transport > APC superfamily > AAAP family (39); Solute transport > carrier-mediated transport > APC superfamily > APC family (24); Solute transport > carrier-mediated transport > APC superfamily > borate transporter (BOR) (6); Solute transport > carrier-mediated transport > APC superfamily > aromatic amino acid transporter (HAAAP) (3); Solute transport > carrier-mediated transport > APC superfamily > cation:chloride co-transporter (CCC) (1)
